Organism: Cohnella herbarum. Proteins placed by automatic annotation (unreviewed entries).

Sub-pathway: cob(II)yrinate a,c-diamide from sirohydrochlorin (anaerobic route)
Step 10 of 10: cobyrinate a,c-diamide synthase (glutamine-hydrolyzing) (EC 6.3.5.11). Genes: cbiA (HH215_12005, A0A7Z2VIG4)
  cob(II)yrinate + 2 L-glutamine + 2 ATP + 2 H2O = cob(II)yrinate a,c diamide + 2 L-glutamate + 2 ADP + 2 phosphate + 2 H(+) [RHEA:26289]

Sub-pathway: adenosylcobalamin from cob(II)yrinate a,c-diamide
Step 2 of 7: corrinoid adenosyltransferase (EC 2.5.1.17). Genes: HH215_33215 (A0A7Z2VQF0)
  2 cob(II)yrinate a,c diamide + reduced [electron-transfer flavoprotein] + 2 ATP = 2 adenosylcob(III)yrinate a,c-diamide + 2 triphosphate + oxidized [electron-transfer flavoprotein] + 3 H(+) [RHEA:11528]
  2 cob(II)alamin + reduced [electron-transfer flavoprotein] + 2 ATP = 2 adenosylcob(III)alamin + 2 triphosphate + oxidized [electron-transfer flavoprotein] + 3 H(+) [RHEA:28671]
Step 5 of 7: adenosylcobinamide-phosphate guanylyltransferase (EC 2.7.7.62); adenosylcobinamide kinase (EC 2.7.1.156). Genes: HH215_02385 (A0A7Z2VFU8)
  adenosylcob(III)inamide phosphate + GTP + H(+) = adenosylcob(III)inamide-GDP + diphosphate [RHEA:22712]
  adenosylcob(III)inamide + GTP = adenosylcob(III)inamide phosphate + GDP + H(+) [RHEA:15765]
  adenosylcob(III)inamide + ATP = adenosylcob(III)inamide phosphate + ADP + H(+) [RHEA:15769]
Step 5 of 7: adenosylcobinamide-phosphate guanylyltransferase (EC 2.7.7.62); adenosylcobinamide kinase (EC 2.7.1.156). Genes: HH215_33210 (A0A7Z2VR17)
  adenosylcob(III)inamide phosphate + GTP + H(+) = adenosylcob(III)inamide-GDP + diphosphate [RHEA:22712]
  adenosylcob(III)inamide + ATP = adenosylcob(III)inamide phosphate + ADP + H(+) [RHEA:15769]
  adenosylcob(III)inamide + GTP = adenosylcob(III)inamide phosphate + GDP + H(+) [RHEA:15765]
Step 7 of 7: adenosylcobinamide-GDP ribazoletransferase (EC 2.7.8.26). Genes: cobS (HH215_02390, A0A7Z2VFK2)
  alpha-ribazole + adenosylcob(III)inamide-GDP = adenosylcob(III)alamin + GMP + H(+) [RHEA:16049]
  alpha-ribazole 5'-phosphate + adenosylcob(III)inamide-GDP = adenosylcob(III)alamin 5'-phosphate + GMP + H(+) [RHEA:23560]

Not placed at a step:
Member: threonine-phosphate decarboxylase (EC 4.1.1.81). Genes: HH215_02380 (A0A7Z2VFW4)
  O-phospho-L-threonine + H(+) = (R)-1-aminopropan-2-yl phosphate + CO2 [RHEA:11492]
Other members. Genes: cobQ (HH215_02375, A0A7Z2VFA1), cobD (HH215_02400, A0A7Z2VFD0)

Pathway: adenosylcobalamin biosynthesis (cofactor biosynthesis) in Cohnella herbarum.
